Organism: Microbacterium telephonicum. Proteins placed by automatic annotation (unreviewed entries).

Sub-pathway: 2-amino-4-hydroxy-6-hydroxymethyl-7,8-dihydropteridine diphosphate from 7,8-dihydroneopterin triphosphate
Step 3 of 4: dihydroneopterin aldolase (EC 4.1.2.25). Genes: C7474_0343 (A0A498C9H0)
  7,8-dihydroneopterin = 6-hydroxymethyl-7,8-dihydropterin + glycolaldehyde [RHEA:10540]
Step 4 of 4: 2-amino-4-hydroxy-6-hydroxymethyldihydropteridine diphosphokinase (EC 2.7.6.3). Genes: C7474_0344 (A0A498CCU5)
  6-hydroxymethyl-7,8-dihydropterin + ATP = (7,8-dihydropterin-6-yl)methyl diphosphate + AMP + H(+) [RHEA:11412]

Sub-pathway: 7,8-dihydrofolate from 2-amino-4-hydroxy-6-hydroxymethyl-7,8-dihydropteridine diphosphate and 4-aminobenzoate
Step 1 of 2: dihydropteroate synthase (EC 2.5.1.15). Genes: C7474_0342 (A0A498C8K4)
  (7,8-dihydropterin-6-yl)methyl diphosphate + 4-aminobenzoate = 7,8-dihydropteroate + diphosphate [RHEA:19949]

Sub-pathway: 5,6,7,8-tetrahydrofolate from 7,8-dihydrofolate
Step 1 of 1: dihydrofolate reductase (EC 1.5.1.3). Genes: C7474_0954 (A0A498CBI2)
  (6S)-5,6,7,8-tetrahydrofolate + NADP(+) = 7,8-dihydrofolate + NADPH + H(+) [RHEA:15009]

Pathway: tetrahydrofolate biosynthesis (cofactor biosynthesis) in Microbacterium telephonicum.
